Organism: Pisum sativum
Source: MapMan bin assignment (PLAZA 5.0)

Genes assigned to this bin (1):
- Psat1g208040

MapMan bin: RNA processing > pre-mRNA splicing > spliceosome-associated non-snRNP MOS4-associated complex (MAC) > associated components > component SYF1/MAC9
Identifier: 16.2.5.2.5
Parent bin: RNA processing > pre-mRNA splicing > spliceosome-associated non-snRNP MOS4-associated complex (MAC) > associated components
